One subsystem of EMBL GEMs bacterium MS4, a genome-scale metabolic model of bacterium MS4: 5 reactions and 6 genes.
The model file names no subsystems; reactions are grouped by the subsystem or pathway that their identifiers have in BiGG, VMH, KEGG or MetaCyc, so a group may be only a fragment of its pathway.

1. L-alanine dehydrogenase, EC 1.4.1.1
   L-Alanine + H2O + Nicotinamide adenine dinucleotide -> H+ + Nicotinamide adenine dinucleotide - reduced + Ammonium + Pyruvate  (cytosol)
   Genes: WP_038322113.1

2. Carboxyspermidine dehydrogenase, EC 1.5.1.43
   L-Aspartate 4-semialdehyde + H+ + Nicotinamide adenine dinucleotide phosphate - reduced + Putrescine -> H2O + Nicotinamide adenine dinucleotide phosphate + Carboxyspermidine  (cytosol)
   Genes: WP_038324990.1

3. Carboxynorspermidine decarboxylase, EC 4.1.1.96
   H+ + Carboxyspermidine -> CO2 + Spermidine  (cytosol)
   Genes: WP_038324989.1

4. LL-diaminopimelate aminotransferase, EC 2.6.1.83
   LL-2,6-Diaminoheptanedioate + 2-Oxoglutarate -> L-Glutamate + H+ + H2O + 2,3,4,5-Tetrahydrodipicolinate  (cytosol)
   Genes: WP_038324023.1

5. Ornithine transacetylase, EC 2.3.1.35
   N2-Acetyl-L-ornithine + L-Glutamate <-> N-Acetyl-L-glutamate + Ornithine  (cytosol)
   Genes: WP_038325118.1 or WP_038326048.1

Genes: WP_038322113.1, WP_038324989.1, WP_038324990.1, WP_038324023.1, WP_038325118.1, WP_038326048.1

Subsystem: Amino Acid Metabolism